A KEGG organism pathway
Organism: Galeopterus variegatus (Sunda flying lemur) (Eukaryotes > Animals > Mammals > Dermoptera)
The steps and any description are KEGG's general ones. This genome's genes are matched to them by orthology.

[Genes]
- CDK7 (103602740): cyclin-dependent kinase 7 [K02202; EC 2.7.11.22, 2.7.11.23]
- 103581293: TATA-box-binding protein [K03120]
- TBPL2 (103593655): TATA box-binding protein-like protein 2 [K03120]
- TBPL1 (103596695): TATA box-binding protein-like protein 1 isoform X1 [K03120]
- 103606962: TATA-box-binding protein-like [K03120]
- GTF2I (103588949): general transcription factor II-I isoform X1 [K03121]
- 103601827: LOW QUALITY PROTEIN: general transcription factor II-I-like [K03121]
- GTF2A1 (103591784): transcription initiation factor TFIIA large subunit [K03122]
- GTF2A1L (103601936): transcription initiation factor TFIIA large subunit [K03122]
- GTF2A2 (103597427): transcription initiation factor TFIIA small subunit [K03123]
- GTF2B (103600686): transcription initiation factor TFIIB [K03124]
- TAF1 (103586326): transcription initiation factor TFIID subunit 1 [K03125; EC 2.3.1.48, 2.7.11.1]
- TAF12 (103587231): transcription initiation factor TFIID subunit 12 isoform X1 [K03126]
- TAF13 (103585394): transcription initiation factor TFIID subunit 13 [K03127]
- 103606040: transcription initiation factor TFIID subunit 2 [K03128]
- TAF4 (103588764): transcription initiation factor TFIID subunit 4 [K03129]
- TAF4B (103607432): LOW QUALITY PROTEIN: transcription initiation factor TFIID subunit 4B [K03129]
- TAF5 (103594849): transcription initiation factor TFIID subunit 5 [K03130]
- TAF5L (103600506): TAF5-like RNA polymerase II p300/CBP-associated factor-associated factor 65 kDa subunit 5L isoform X1 [K03130]
- TAF6L (103591094): TAF6-like RNA polymerase II p300/CBP-associated factor-associated factor 65 kDa subunit 6L [K03131]
- TAF6 (103605484): transcription initiation factor TFIID subunit 6 isoform X1 [K03131]
- TAF7 (103587900): transcription initiation factor TFIID subunit 7 [K03132]
- TAF7L (103600405): transcription initiation factor TFIID subunit 7-like [K03132]
- TAF9B (103600067): transcription initiation factor TFIID subunit 9B [K03133]
- TAF10 (103597702): transcription initiation factor TFIID subunit 10 [K03134]
- TAF11 (103608728): transcription initiation factor TFIID subunit 11 [K03135]
- GTF2E2 (103591178): transcription initiation factor TFIIE subunit beta [K03137]
- GTF2F1 (103592933): transcription initiation factor TFIIF subunit alpha [K03138]
- GTF2F2 (103589220): transcription initiation factor TFIIF subunit beta [K03139; EC 5.6.2.-]
- GTF2H1 (103604477): general transcription factor IIH subunit 1 [K03141]
- 103592793: general transcription factor IIH subunit 2 [K03142]
- GTF2H3 (103606958): LOW QUALITY PROTEIN: general transcription factor IIH subunit 3 [K03143]
- GTF2H4 (103592556): general transcription factor IIH subunit 4 isoform X1 [K03144]
- CCNH (103593623): cyclin-H [K06634]
- MNAT1 (103585072): CDK-activating kinase assembly factor MAT1 [K10842]
- ERCC3 (103591822): TFIIH basal transcription factor complex helicase XPB subunit isoform X1 [K10843; EC 5.6.2.4]
- ERCC2 (103606916): TFIIH basal transcription factor complex helicase XPD subunit isoform X1 [K10844; EC 5.6.2.3]
- GTF2H5 (103602606): general transcription factor IIH subunit 5 [K10845]
- 103584864: transcription initiation factor TFIID subunit 9 [K14535]
- TAF8 (103587458): transcription initiation factor TFIID subunit 8 [K14649]
- 103589377: transcription initiation factor TFIID subunit 3 [K14650]
- TAF15 (103605523): TATA-binding protein-associated factor 2N isoform X1 [K14651]

Name of this pathway: Basal transcription factors - Galeopterus variegatus (Sunda flying lemur)
KEGG pathway gvr03022
Class: Genetic Information Processing > Transcription
